Pentose phosphate pathway in Thermanaerovibrio acidaminovorans DSM 6589

Class: Carbohydrate degradation. Proteins placed by automatic annotation (unreviewed entries).

Sub-pathway: D-glyceraldehyde 3-phosphate and beta-D-fructose 6-phosphate from D-ribose 5-phosphate and D-xylulose 5-phosphate (non-oxidative stage)
Step 2 of 3: transaldolase (EC 2.2.1.2). Genes: tal (Taci_1253, D1B643)
  D-sedoheptulose 7-phosphate + D-glyceraldehyde 3-phosphate = D-erythrose 4-phosphate + beta-D-fructose 6-phosphate [RHEA:17053]
